Coenzyme A biosynthesis in Mycobacterium longobardum

Class: Cofactor biosynthesis. Proteins placed by automatic annotation (unreviewed entries).

Sub-pathway: CoA from (R)-pantothenate
Step 1 of 5: pantothenate kinase (EC 2.7.1.33). Genes: coaX (AWC16_20895, A0A1X1Y9X6), AWC16_00020 (A0A1X1YM58)
  (R)-pantothenate + ATP = (R)-4'-phosphopantothenate + ADP + H(+) [RHEA:16373]
Step 3 of 5: phosphopantothenoylcysteine decarboxylase (EC 4.1.1.36); phosphopantothenate--cysteine ligase (CTP) (EC 6.3.2.5). Genes: coaBC (AWC16_07080, A0A1X1YP65)
  N-[(R)-4-phosphopantothenoyl]-L-cysteine + H(+) = (R)-4'-phosphopantetheine + CO2 [RHEA:16793]
  (R)-4'-phosphopantothenate + L-cysteine + CTP = N-[(R)-4-phosphopantothenoyl]-L-cysteine + CMP + diphosphate + H(+) [RHEA:19397]
Step 4 of 5: pantetheine-phosphate adenylyltransferase (EC 2.7.7.3). Genes: coaD (AWC16_21355, A0A1X1Y885)
  (R)-4'-phosphopantetheine + ATP + H(+) = 3'-dephospho-CoA + diphosphate [RHEA:19801]
Step 5 of 5: dephospho-CoA kinase (EC 2.7.1.24). Genes: coaE (AWC16_00165, A0A1X1YH53)
  3'-dephospho-CoA + ATP = ADP + CoA + H(+) [RHEA:18245]
